Carbohydrate metabolism > plastidial glycolysis > phosphoglycerate mutase
Tarenaya hassleriana, MapMan bin assignment (PLAZA 5.0)

Identifier: 3.12.6
Parent bin: Carbohydrate metabolism > plastidial glycolysis

Genes assigned to this bin (1):
- THA.LOC104800160
